IMP biosynthesis via de novo pathway in Sphingobium chungbukense

Class: Purine metabolism. Proteins placed by automatic annotation (unreviewed entries).

Sub-pathway: IMP from 5-formamido-1-(5-phospho-D-ribosyl)imidazole-4-carboxamide
Step 1 of 1: IMP cyclohydrolase (EC 3.5.4.10); phosphoribosylaminoimidazolecarboxamide formyltransferase (EC 2.1.2.3). Genes: purH (YP76_03630, A0A0M3AUB5)
  IMP + H2O = 5-formamido-1-(5-phospho-D-ribosyl)imidazole-4-carboxamide [RHEA:18445]
  (6R)-10-formyltetrahydrofolate + 5-amino-1-(5-phospho-beta-D-ribosyl)imidazole-4-carboxamide = 5-formamido-1-(5-phospho-D-ribosyl)imidazole-4-carboxamide + (6S)-5,6,7,8-tetrahydrofolate [RHEA:22192]

Sub-pathway: N(1)-(5-phospho-D-ribosyl)glycinamide from 5-phospho-alpha-D-ribose 1-diphosphate
Step 1 of 2: amidophosphoribosyltransferase (EC 2.4.2.14). Genes: purF (YP76_07495, A0A0M3AS90)
  5-phospho-beta-D-ribosylamine + L-glutamate + diphosphate = 5-phospho-alpha-D-ribose 1-diphosphate + L-glutamine + H2O [RHEA:14905]
Step 2 of 2: phosphoribosylamine--glycine ligase (EC 6.3.4.13). Genes: purD (YP76_02440, A0A0M3AWB4)
  5-phospho-beta-D-ribosylamine + glycine + ATP = N(1)-(5-phospho-beta-D-ribosyl)glycinamide + ADP + phosphate + H(+) [RHEA:17453]

Sub-pathway: N(2)-formyl-N(1)-(5-phospho-D-ribosyl)glycinamide from N(1)-(5-phospho-D-ribosyl)glycinamide (10-formyl THF route)
Step 1 of 1: phosphoribosylglycinamide formyltransferase 1 (EC 2.1.2.2). Genes: purN (YP76_01645, A0A0M3AWW5)
  N(1)-(5-phospho-beta-D-ribosyl)glycinamide + (6R)-10-formyltetrahydrofolate = N(2)-formyl-N(1)-(5-phospho-beta-D-ribosyl)glycinamide + (6S)-5,6,7,8-tetrahydrofolate + H(+) [RHEA:15053]

Sub-pathway: N(2)-formyl-N(1)-(5-phospho-D-ribosyl)glycinamide from N(1)-(5-phospho-D-ribosyl)glycinamide (formate route)
Step 1 of 1: phosphoribosylglycinamide formyltransferase 2 (EC 6.3.1.21). Genes: purT (YP76_16075, A0A0M3AMM7)
  N(1)-(5-phospho-beta-D-ribosyl)glycinamide + formate + ATP = N(2)-formyl-N(1)-(5-phospho-beta-D-ribosyl)glycinamide + ADP + phosphate + H(+) [RHEA:24829]

Sub-pathway: 5-amino-1-(5-phospho-D-ribosyl)imidazole from N(2)-formyl-N(1)-(5-phospho-D-ribosyl)glycinamide
Step 1 of 2: phosphoribosylformylglycinamidine synthase (EC 6.3.5.3). Genes: purL (YP76_16070, A0A0M3ARE7), purS (YP76_08260, A0A0M3ASL1)
  N(2)-formyl-N(1)-(5-phospho-beta-D-ribosyl)glycinamide + L-glutamine + ATP + H2O = 2-formamido-N(1)-(5-O-phospho-beta-D-ribosyl)acetamidine + L-glutamate + ADP + phosphate + H(+) [RHEA:17129]
Step 1 of 2: phosphoribosylformylglycinamidine synthase (EC 6.3.5.3); glutaminase (EC 3.5.1.2). Genes: purQ (YP76_08265, A0A0M3AWC9)
  N(2)-formyl-N(1)-(5-phospho-beta-D-ribosyl)glycinamide + L-glutamine + ATP + H2O = 2-formamido-N(1)-(5-O-phospho-beta-D-ribosyl)acetamidine + L-glutamate + ADP + phosphate + H(+) [RHEA:17129]
  L-glutamine + H2O = L-glutamate + NH4(+) [RHEA:15889]
Step 2 of 2: phosphoribosylformylglycinamidine cyclo-ligase (EC 6.3.3.1). Genes: purM (YP76_01640, A0A0M3AUA8)
  2-formamido-N(1)-(5-O-phospho-beta-D-ribosyl)acetamidine + ATP = 5-amino-1-(5-phospho-beta-D-ribosyl)imidazole + ADP + phosphate + H(+) [RHEA:23032]

Sub-pathway: 5-amino-1-(5-phospho-D-ribosyl)imidazole-4-carboxylate from 5-amino-1-(5-phospho-D-ribosyl)imidazole (N5-CAIR route)
Step 1 of 2: 5-(carboxyamino)imidazole ribonucleotide synthase (EC 6.3.4.18). Genes: purK (YP76_24475, A0A0M3AM29)
  5-amino-1-(5-phospho-beta-D-ribosyl)imidazole + hydrogencarbonate + ATP = 5-carboxyamino-1-(5-phospho-D-ribosyl)imidazole + ADP + phosphate + 2 H(+) [RHEA:19317]
Step 2 of 2: 5-(carboxyamino)imidazole ribonucleotide mutase (EC 5.4.99.18). Genes: purE (YP76_24480, A0A0M3AID9)
  5-carboxyamino-1-(5-phospho-D-ribosyl)imidazole + H(+) = 5-amino-1-(5-phospho-D-ribosyl)imidazole-4-carboxylate [RHEA:13193]

Sub-pathway: 5-amino-1-(5-phospho-D-ribosyl)imidazole-4-carboxamide from 5-amino-1-(5-phospho-D-ribosyl)imidazole-4-carboxylate
Step 1 of 2: phosphoribosylaminoimidazolesuccinocarboxamide synthase (EC 6.3.2.6). Genes: purC (YP76_08250, A0A0M3AVE6)
  5-amino-1-(5-phospho-D-ribosyl)imidazole-4-carboxylate + L-aspartate + ATP = (2S)-2-[5-amino-1-(5-phospho-beta-D-ribosyl)imidazole-4-carboxamido]succinate + ADP + phosphate + 2 H(+) [RHEA:22628]
Step 2 of 2: adenylosuccinate lyase (EC 4.3.2.2). Genes: YP76_15335 (A0A0M3ALI4)
  N(6)-(1,2-dicarboxyethyl)-AMP = fumarate + AMP [RHEA:16853]
  (2S)-2-[5-amino-1-(5-phospho-beta-D-ribosyl)imidazole-4-carboxamido]succinate = 5-amino-1-(5-phospho-beta-D-ribosyl)imidazole-4-carboxamide + fumarate [RHEA:23920]

Sub-pathway: formate from 10-formyl-5,6,7,8-tetrahydrofolate
Step 1 of 1: formyltetrahydrofolate deformylase (EC 3.5.1.10). Genes: purU (YP76_21535, A0A0M3AML4)
  (6R)-10-formyltetrahydrofolate + H2O = (6S)-5,6,7,8-tetrahydrofolate + formate + H(+) [RHEA:19833]
